Organism: Erigeron canadensis
Source: MapMan bin assignment (PLAZA 5.0)

Genes assigned to this bin (2):
- ECA232G4347
- ECA240G3734

MapMan bin: External stimuli response > virus > tobamovirus multiplication > small GTPase (ARL8)
Identifier: 26.11.2.4
Parent bin: External stimuli response > virus > tobamovirus multiplication
